LPS lipid A biosynthesis in Spirilliplanes yamanashiensis

Class: Bacterial outer membrane biogenesis. Proteins placed by automatic annotation (unreviewed entries).

Member: UDP-N-acetylglucosamine diphosphorylase (EC 2.7.7.23); glucosamine-1-phosphate N-acetyltransferase (EC 2.3.1.157). Genes: glmU (Sya03_01540, A0A8J3Y3E3)
  N-acetyl-alpha-D-glucosamine 1-phosphate + UTP + H(+) = UDP-N-acetyl-alpha-D-glucosamine + diphosphate [RHEA:13509]
  alpha-D-glucosamine 1-phosphate + acetyl-CoA = N-acetyl-alpha-D-glucosamine 1-phosphate + CoA + H(+) [RHEA:13725]
